Target: Rragd
Organism: Rattus norvegicus (translated from human by orthology)
Evidence: text mining, prediction, high-throughput screens or automatic expansion of pathway diagrams; not curated as such by hand
Identifier: A0A9K3Y831

Text-mined or predicted regulation:
- Transcription factors without a cited paper, each regulates transcription of Rragd: A0A8I5ZMQ8, Egr1, Esr1, Ets1, Hnf4a, Mitf, Prdm14, Spi1, Tfap2c [PAZAR, DoRothEA confidence D]; Cebpb, Ep300, Jun, Jund, Max [ENCODE-distal]; Kmt2a [ReMap, DoRothEA confidence D]